Coenzyme A biosynthesis in Knoellia locipacati

Class: Cofactor biosynthesis. Proteins placed by automatic annotation (unreviewed entries).

Sub-pathway: CoA from (R)-pantothenate
Step 1 of 5: pantothenate kinase (EC 2.7.1.33). Genes: coaA (KLO01_05680, A0A512SX64)
  (R)-pantothenate + ATP = (R)-4'-phosphopantothenate + ADP + H(+) [RHEA:16373]
Step 3 of 5: phosphopantothenoylcysteine decarboxylase (EC 4.1.1.36); phosphopantothenate--cysteine ligase (CTP) (EC 6.3.2.5). Genes: coaBC (KLO01_23860, A0A512T2A5)
  N-[(R)-4-phosphopantothenoyl]-L-cysteine + H(+) = (R)-4'-phosphopantetheine + CO2 [RHEA:16793]
  (R)-4'-phosphopantothenate + L-cysteine + CTP = N-[(R)-4-phosphopantothenoyl]-L-cysteine + CMP + diphosphate + H(+) [RHEA:19397]
Step 4 of 5: pantetheine-phosphate adenylyltransferase (EC 2.7.7.3). Genes: coaD (KLO01_01650, A0A512SVZ2)
  (R)-4'-phosphopantetheine + ATP + H(+) = 3'-dephospho-CoA + diphosphate [RHEA:19801]
Step 5 of 5: dephospho-CoA kinase (EC 2.7.1.24). Genes: coaE (KLO01_24570, A0A512T2G4)
  3'-dephospho-CoA + ATP = ADP + CoA + H(+) [RHEA:18245]
